Pathway: alpha-Linolenic acid metabolism - Leclercia pneumoniae
KEGG pathway lpnu00592
Organism: Leclercia pneumoniae (Prokaryotes > Bacteria > Enterobacteria > Leclercia)
Derived from the reference map by orthology, which does not show that the pathway is active here.
Only part of this genome's gene assignments is listed here.
Class: Metabolism > Lipid metabolism

## Reactions
* 3-Oxo-OPC8-CoA => OPC6-CoA. OPC6-CoA + Acetyl-CoA <=> CoA + 3-Oxo-OPC8-CoA (R07891, EC 2.3.1.16). Catalysed by acetyl-CoA acyltransferase: fadA (KQ929_00460), fadI (KQ929_05760).
* 3-Oxo-OPC6-CoA => OPC4-CoA. OPC4-CoA + Acetyl-CoA <=> CoA + 3-Oxo-OPC6-CoA (R07895, EC 2.3.1.16). Catalysed by acetyl-CoA acyltransferase: fadA, fadI.
* 3-Oxo-OPC4-CoA => (+)-7-Isojasmonic acid CoA. (+)-7-Isojasmonic acid CoA + Acetyl-CoA <=> CoA + 3-Oxo-OPC4-CoA (R07899, EC 2.3.1.16). Catalysed by acetyl-CoA acyltransferase: fadA, fadI.
* Phosphatidylcholine => (9Z,12Z,15Z)-Octadecatrienoic acid. Phosphatidylcholine + H2O <=> 1-Acyl-sn-glycero-3-phosphocholine + (9Z,12Z,15Z)-Octadecatrienoic acid (R07859, EC 3.1.1.4). Catalysed by phospholipase A1/A2: pldA (KQ929_00315).
* Phosphatidylcholine => (9Z,12Z,15Z)-Octadecatrienoic acid. Phosphatidylcholine + H2O <=> 2-Acyl-sn-glycero-3-phosphocholine + (9Z,12Z,15Z)-Octadecatrienoic acid (R07860, EC 3.1.1.32). Catalysed by phospholipase A1/A2: pldA.
